A KEGG organism pathway
Organism: Arachidicoccus soli (Prokaryotes > Bacteria > Bacteroidota > Arachidicoccus)
Genes are placed on KEGG's reference pathway by orthology. The organism may not use every step.

[Reactions]
- Propenoyl-CoA <=> 3-Hydroxypropionyl-CoA. 3-Hydroxypropionyl-CoA <=> Propenoyl-CoA + H2O (R03045, EC 4.2.1.17). Catalysed by 3-hydroxyacyl-CoA dehydrogenase / enoyl-CoA hydratase / 3-hydroxybutyryl-CoA epimerase: D6B99_01730.
- beta-Alanine => Pantothenate. ATP + (R)-Pantoate + beta-Alanine <=> AMP + Diphosphate + Pantothenate (R02473, EC 6.3.2.1). Catalysed by pantoate--beta-alanine ligase: D6B99_02250.
- L-Aspartate => beta-Alanine. L-Aspartate <=> beta-Alanine + CO2 (R00489, EC 4.1.1.11). Catalysed by aspartate 1-decarboxylase: D6B99_04180; tyrosine decarboxylase / aspartate 1-decarboxylase: D6B99_16810.

The pathway described above: beta-Alanine metabolism - Arachidicoccus soli
KEGG pathway ark00410
Class: Metabolism > Metabolism of other amino acids
